AGORA2 Ruminococcus gauvreauii DSM 19829: Pyrimidine catabolism
Organism: Ruminococcus gauvreauii DSM 19829
15 reactions and 11 genes.

reaction | equation | compartment | EC | gene rule | PMID
dCMP deaminase irreversible | dCMP + Water + proton → dUMP + Ammonium | cytosol | - | g.207264.CDS.1909 | -
5-Nucleotidase (dUMP) | dUMP + Water → Deoxyuridine + hydrogenphosphate | cytosol | 3.1.3.5, 3.1.3.89 | g.207264.CDS.531 or g.207264.CDS.1142 | -
dCTP aminohydrolase (dUMP-forming) | dCTP + 2 Water → dUMP + Ammonium + Diphosphate | cytosol | - | g.207264.CDS.1455 | -
DUTP Diphosphatase | dUTP + Water → dUMP + proton + Diphosphate | cytosol | 3.6.1.-, 3.6.1.23, 3.6.1.9 | g.207264.CDS.2441 or (g.207264.CDS.1239 or g.207264.CDS.253) | -
5-Nucleotidase (dCMP) | dCMP + Water → Deoxycytidine + hydrogenphosphate | cytosol | 3.1.3.5, 3.1.3.89 | g.207264.CDS.1142 or g.207264.CDS.531 | -
Deoxycytidine Deaminase | Deoxycytidine + Water + proton → Deoxyuridine + Ammonium | cytosol | 3.5.4.5 | g.207264.CDS.1455 or g.207264.CDS.2662 | -
5-Nucleotidase (CMP) | CMP + Water → Cytidine + hydrogenphosphate | cytosol | 3.1.3.5, 3.1.3.91 | g.207264.CDS.1142 or g.207264.CDS.531 | -
Cytidine Deaminase | Cytidine + Water + proton → Ammonium + Uridine | cytosol | 3.5.4.5 | g.207264.CDS.1455 or g.207264.CDS.2662 | -
Pyrimidine-Nucleoside Phosphorylase (Uracil) | hydrogenphosphate + Uridine ⇌ alpha-D-Ribose 1-phosphate + uracil | cytosol | 2.4.2.2, 2.4.2.3 | g.207264.CDS.1690 | -
pyrimidine nucleoside phosphorylase cytosine | cytosine + alpha-D-Ribose 1-phosphate ⇌ Cytidine + hydrogenphosphate | cytosol | 2.4.2.2 | g.207264.CDS.1690 | -
5-Nucleotidase (dTMP) | dTMP + Water → hydrogenphosphate + Thymidine | cytosol | 3.1.3.35, 3.1.3.5, 3.1.3.89 | g.207264.CDS.1142 or g.207264.CDS.531 | -
P1,P4-Bis(5-nucleosyl)-tetraphosphate nucleotidohydrolase | Water + P1,P4-Bis(5-uridyl) tetraphosphate; UppppU ⇌ 2 proton + UMP + UTP | cytosol | 3.6.1.17 | g.207264.CDS.63 | -
5-Nucleotidase (UMP) | Water + UMP → hydrogenphosphate + Uridine | cytosol | 3.1.3.5 | g.207264.CDS.531 or g.207264.CDS.1142 | -
5, 6-Dihydrouracil:NAD+ Oxidoreductase | 5,6-dihydrouracil + Nicotinamide adenine dinucleotide → proton + Nicotinamide adenine dinucleotide - reduced + uracil | cytosol | 1.3.1.1 | g.207264.CDS.815 | -
5, 6-Dihydrothymine:NAD+ Oxidoreductase | proton + Nicotinamide adenine dinucleotide - reduced + Thymine → 5,6-dihydrothymine + Nicotinamide adenine dinucleotide | cytosol | 1.3.1.1 | g.207264.CDS.815 | -